Ubiquinone biosynthesis in Neorickettsia helminthoeca str. Oregon

Class: Cofactor biosynthesis. Proteins placed by automatic annotation (unreviewed entries).

Member: 4-hydroxybenzoate polyprenyltransferase (EC 2.5.1.39). Genes: ubiA (NHE_0765, X5HKU4)
  all-trans-octaprenyl diphosphate + 4-hydroxybenzoate = 4-hydroxy-3-(all-trans-octaprenyl)benzoate + diphosphate [RHEA:27782]
Member: 2-methoxy-6-polyprenyl-1,4-benzoquinol methylase (EC 2.1.1.201); demethylmenaquinone methyltransferase (EC 2.1.1.163). Genes: ubiE (NHE_0906, X5HMU9)
  a 2-methoxy-6-(all-trans-polyprenyl)benzene-1,4-diol + S-adenosyl-L-methionine = a 5-methoxy-2-methyl-3-(all-trans-polyprenyl)benzene-1,4-diol + S-adenosyl-L-homocysteine + H(+) [RHEA:28286]
  a 2-demethylmenaquinol + S-adenosyl-L-methionine = a menaquinol + S-adenosyl-L-homocysteine + H(+) [RHEA:42640]
Member: 3-demethylubiquinol 3-O-methyltransferase (EC 2.1.1.64); 2-polyprenyl-6-hydroxyphenol methylase (EC 2.1.1.222). Genes: ubiG (NHE_0603, X5HM75)
  a 3-demethylubiquinol + S-adenosyl-L-methionine = a ubiquinol + S-adenosyl-L-homocysteine + H(+) [RHEA:44380]
  a 3-(all-trans-polyprenyl)benzene-1,2-diol + S-adenosyl-L-methionine = a 2-methoxy-6-(all-trans-polyprenyl)phenol + S-adenosyl-L-homocysteine + H(+) [RHEA:31411]
Other members. Genes: NHE_0365 (X5GW66)
